# Cysteine and methionine metabolism - Caproicibacter fermentans
KEGG pathway cfem00270
Organism: Caproicibacter fermentans (Prokaryotes > Bacteria > Clostridia > Caproicibacter)
Projected from a reference pathway through KEGG orthologs, so not all of it need apply to this organism.
Class: Metabolism > Amino acid metabolism

[Cysteine biosynthesis, serine => cysteine (module M00021, complete in this genome)]
(1) L-Serine <=> O-Acetyl-L-serine. L-Serine + Acetyl-CoA <=> O-Acetyl-L-serine + CoA (R00586, EC 2.3.1.30). Catalysed by serine O-acetyltransferase: cysE (HCR03_10595).
(2) O-Acetyl-L-serine + Hydrogen sulfide => L-Cysteine. O-Acetyl-L-serine + Hydrogen sulfide <=> L-Cysteine + Acetate (R00897, EC 2.5.1.47). Catalysed by cysteine synthase: cysK (HCR03_05180), cysK (HCR03_09080).

[Methionine biosynthesis, aspartate => homoserine => methionine (module M00017, partly present)]
(1) L-Aspartate => 4-Phospho-L-aspartate. ATP + L-Aspartate <=> ADP + 4-Phospho-L-aspartate (R00480, EC 2.7.2.4). Catalysed by aspartate kinase: HCR03_05445.
(2) 4-Phospho-L-aspartate => L-Aspartate 4-semialdehyde. L-Aspartate 4-semialdehyde + Orthophosphate + NADP+ <=> 4-Phospho-L-aspartate + NADPH + H+ (R02291, EC 1.2.1.11). Catalysed by aspartate-semialdehyde dehydrogenase: asd (HCR03_02700).
(3) L-Aspartate 4-semialdehyde <=> L-Homoserine. L-Homoserine + NAD+ <=> L-Aspartate 4-semialdehyde + NADH + H+ (R01773, EC 1.1.1.3). Catalysed by homoserine dehydrogenase: HCR03_05455. Alternatively: L-Homoserine + NADP+ <=> L-Aspartate 4-semialdehyde + NADPH + H+ (R01775, EC 1.1.1.3). Catalysed by homoserine dehydrogenase: HCR03_05455.
(4) L-Homoserine <=> O-Succinyl-L-homoserine. Succinyl-CoA + L-Homoserine <=> CoA + O-Succinyl-L-homoserine (R01777, EC 2.3.1.46). Catalysed by homoserine O-succinyltransferase/O-acetyltransferase: metA (HCR03_04850).
(5) O-Succinyl-L-homoserine => L-Cystathionine. Reaction R03260. No gene is listed for this step.
(6) From the product of step 3: L-Homoserine => O-Phospho-L-homoserine. ATP + L-Homoserine <=> ADP + O-Phospho-L-homoserine (R01771, EC 2.7.1.39). Catalysed by homoserine kinase: HCR03_05450.
(7) O-Phospho-L-homoserine => L-Cystathionine. Reaction R13363. No gene is listed for this step.
(8) L-Cystathionine => L-Homocysteine. Reaction R01286. No gene is listed for this step.
(9) L-Homocysteine => L-Methionine. 5-Methyltetrahydrofolate + L-Homocysteine <=> Tetrahydrofolate + L-Methionine (R00946, EC 2.1.1.13). Catalysed by 5-methyltetrahydrofolate--homocysteine methyltransferase: HCR03_03065.

[Cysteine biosynthesis, methionine => cysteine (module M00609, partly present)]
(1) L-Methionine => S-Adenosyl-L-methionine. Orthophosphate + Diphosphate + S-Adenosyl-L-methionine <=> ATP + L-Methionine + H2O (R00177, EC 2.5.1.6). Catalysed by S-adenosylmethionine synthetase: HCR03_02950.
(2) S-Adenosyl-L-methionine => S-Adenosyl-L-homocysteine. Reaction R10404. No gene is listed for this step.
(3) S-Adenosyl-L-homocysteine => S-Ribosyl-L-homocysteine. S-Adenosyl-L-homocysteine + H2O <=> S-Ribosyl-L-homocysteine + Adenine (R00194, EC 3.2.2.9). Catalysed by adenosylhomocysteine nucleosidase: HCR03_17375.
(4) S-Ribosyl-L-homocysteine => L-Homocysteine. S-Ribosyl-L-homocysteine <=> (S)-4,5-Dihydroxypentane-2,3-dione + L-Homocysteine (R01291, EC 4.4.1.21). Catalysed by S-ribosylhomocysteine lyase: HCR03_02740.
(5) L-Homocysteine => L-Cystathionine. Reaction R10305. No gene is listed for this step.
(6) L-Cystathionine <=> L-Cysteine. Reaction R01001. No gene is listed for this step.

[Further reactions]
- S-Adenosyl-L-methionine => S-Adenosylmethioninamine. S-Adenosyl-L-methionine + H+ <=> S-Adenosylmethioninamine + CO2 (R00178, EC 4.1.1.50). Catalysed by S-adenosylmethionine decarboxylase: speD (HCR03_16950).
- S-Adenosylmethioninamine => 5'-Methylthioadenosine. S-Adenosylmethioninamine + Putrescine <=> 5'-Methylthioadenosine + Spermidine (R01920, EC 2.5.1.16). Catalysed by spermidine synthase: speE (HCR03_16960).
- 5'-Methylthioadenosine => 5-Methylthio-D-ribose. 5'-Methylthioadenosine + H2O <=> Adenine + 5-Methylthio-D-ribose (R01401, EC 3.2.2.9). Catalysed by adenosylhomocysteine nucleosidase: HCR03_17375.
- 5'-Methylthioadenosine => S-Methyl-5-thio-D-ribose 1-phosphate. 5'-Methylthioadenosine + Orthophosphate <=> Adenine + S-Methyl-5-thio-D-ribose 1-phosphate (R01402, EC 2.4.2.28). Catalysed by purine-nucleoside/S-methyl-5'-thioadenosine phosphorylase / adenosine deaminase: pgeF (HCR03_19180).
- S-Adenosyl-L-methionine => S-Adenosyl-L-homocysteine. S-Adenosyl-L-methionine + DNA cytosine <=> S-Adenosyl-L-homocysteine + 5-Methylcytosine in DNA (R04858, EC 2.1.1.37). Catalysed by DNA (cytosine-5)-methyltransferase 1: HCR03_14375, HCR03_14935.
- Methanethiol => L-Methionine. O-Acetyl-L-homoserine + Methanethiol <=> L-Methionine + Acetate (R00651, EC 2.5.1.49). Catalysed by O-acetylhomoserine (thiol)-lyase: HCR03_02330, HCR03_16940.
- L-Homoserine => O-Acetyl-L-homoserine. Acetyl-CoA + L-Homoserine <=> CoA + O-Acetyl-L-homoserine (R01776, EC 2.3.1.31). Catalysed by homoserine O-succinyltransferase/O-acetyltransferase: metA.
- O-Acetyl-L-homoserine => L-Homocysteine. O-Acetyl-L-homoserine + Hydrogen sulfide <=> L-Homocysteine + Acetate (R01287, EC 2.5.1.49). Catalysed by O-acetylhomoserine (thiol)-lyase: HCR03_02330, HCR03_16940.
- O-Acetyl-L-homoserine => L-Homocysteine. O-Acetyl-L-homoserine + Thiosulfate + Thioredoxin + H+ <=> L-Homocysteine + Sulfite + Thioredoxin disulfide + Acetate (R02026). Catalysed by O-acetylhomoserine (thiol)-lyase: HCR03_02330, HCR03_16940.
- 2-Oxobutanoate <=> (S)-2-Aminobutanoate. (S)-2-Aminobutanoate + 2-Oxoglutarate <=> 2-Oxobutanoate + L-Glutamate (R10991, EC 2.6.1.42). Catalysed by branched-chain amino acid aminotransferase: HCR03_07130.
- Mercaptopyruvate => 3-Mercaptolactate. 3-Mercaptolactate + NAD+ <=> Mercaptopyruvate + NADH + H+ (R03104, EC 1.1.1.27). Catalysed by L-lactate dehydrogenase: HCR03_08805, HCR03_13170.
- L-Serine => Dehydroalanine. L-Serine <=> Dehydroalanine + H2O (R00590, EC 4.3.1.17). Catalysed by L-serine dehydratase: sdaAB (HCR03_04385), sdaAA (HCR03_04390), sdaAB (HCR03_05895), sdaAA (HCR03_05900).
- O-Phospho-L-serine <=> 3-Phosphonooxypyruvate. O-Phospho-L-serine + 2-Oxoglutarate <=> 3-Phosphonooxypyruvate + L-Glutamate (R04173, EC 2.6.1.52). Catalysed by phosphoserine aminotransferase: serC (HCR03_10285).
- 3-Phosphonooxypyruvate <=> 3-Phospho-D-glycerate. 3-Phospho-D-glycerate + NAD+ <=> 3-Phosphonooxypyruvate + NADH + H+ (R01513, EC 1.1.1.95). Catalysed by D-3-phosphoglycerate dehydrogenase / 2-oxoglutarate reductase: HCR03_00635, HCR03_10060, HCR03_10290, HCR03_16865.
- O-Phospho-L-serine => L-Cysteine. O-Phospho-L-serine + Hydrogen sulfide <=> L-Cysteine + Orthophosphate (R07274, EC 2.5.1.47). Catalysed by cysteine synthase: cysK.
- L-Methionine S-oxide => L-Methionine. L-Methionine + Thioredoxin disulfide + H2O <=> L-Methionine S-oxide + Thioredoxin (R02025, EC 1.8.4.14). Catalysed by L-methionine (R)-S-oxide reductase: HCR03_01395.

[Modules complete in this genome]
- Cysteine biosynthesis, serine => cysteine (M00021)
